AMP biosynthesis via salvage pathway in Xanthobacter tagetidis

Class: Purine metabolism. Proteins placed by automatic annotation (unreviewed entries).

Sub-pathway: AMP from ADP
Step 1 of 1: adenylate kinase (EC 2.7.4.3). Genes: adk (D9R14_21930, A0A3L6ZWX3)
  AMP + ATP = 2 ADP [RHEA:12973]

Sub-pathway: AMP from adenine
Step 1 of 1: adenine phosphoribosyltransferase (EC 2.4.2.7). Genes: apt (D9R14_15495, A0A3L7A8P9)
  AMP + diphosphate = 5-phospho-alpha-D-ribose 1-diphosphate + adenine [RHEA:16609]
